Styrene degradation - Bradyrhizobium zaerense LLZ17
KEGG pathway bral00643
Organism: Bradyrhizobium zaerense LLZ17
Genes are placed on KEGG's reference pathway by orthology. The organism may not use every step.
Only part of this genome's gene assignments is listed here.
Class: Metabolism > Xenobiotics biodegradation and metabolism

Reactions
  4-Maleylacetoacetate <=> 4-Fumarylacetoacetate (R03181, EC 5.2.1.2). Catalysed by maleylacetoacetate isomerase: maiA (AB8Z38_20830).
  Acrylonitrile => Acrylamide. Acrylamide <=> Acrylonitrile + H2O (R05379, EC 4.2.1.84). Catalysed by nitrile hydratase subunit alpha: nthA (AB8Z38_06145).
  Phenylacetonitrile => 2-Phenylacetamide. Phenylacetonitrile + H2O <=> 2-Phenylacetamide (R07854, EC 4.2.1.84). Catalysed by nitrile hydratase subunit alpha: nthA.
